Pathway: ABC transporters - Sedimenticola thiotaurini
KEGG pathway seds02010
Organism: Sedimenticola thiotaurini (Prokaryotes > Bacteria > other Gammaproteobacteria > Sedimenticola)
Derived from the reference map by orthology, which does not show that the pathway is active here.
Class: Environmental Information Processing > Membrane transport

## Interactions and regulation (reference wiring, genes placed by orthology)
* Orthophosphate is linked to the complex of AAY24_10680 [pstB] + AAY24_10685 [pstA] + AAY24_10690 [pstC] + AAY24_10695 [pstS]/AAY24_16555 [pstS] (relation type not given).
* Tungstate is linked to the complex of AAY24_06520 [tupB] + AAY24_06515 [tupA] (relation type not given).
* Orthophosphoric monoester is linked to the complex of AAY24_17870 [phnC] + AAY24_17880 [phnE] + AAY24_17875 [phnD] (relation type not given).
* Alkanesulfonate is linked to the complex of AAY24_16260 [ssuB] + AAY24_16255 [ssuC] + AAY24_16250 [ssuA] (relation type not given).
* Fe3+ is linked to the complex of AAY24_13935 [afuC] + AAY24_13940 [afuB] + AAY24_13945 [afuA] (relation type not given).
* Molybdate is linked to the complex of AAY24_07205 [modC]/AAY24_16480 [modC] + AAY24_07200 [modB]/AAY24_16485 [modB] + AAY24_00175 [modA]/AAY24_01425 [modA]/AAY24_02590 [modA] (relation type not given).
* L-Amino acid is linked to the complex of AAY24_13710 [aapP] + AAY24_13705 [aapM] + AAY24_13700 [aapQ] + AAY24_13695 [aapJ] (relation type not given).
* Lipoprotein is linked to the complex of AAY24_03625 [lolD] + AAY24_03620 [lolC_E_F] (relation type not given).
* L-Arginine/L-Ornithine is linked to the complex of AAY24_01075 [aotP] + AAY24_01085 [aotQ] + AAY24_01090 [aotM] + AAY24_01080 [aotJ] (relation type not given).
* Lipopolysaccharide is linked to the complex of AAY24_09865 [lptB] + AAY24_17075 [lptG] + AAY24_17070 [lptF] (relation type not given).
* Heme is linked to the complex of AAY24_10510 [ccmA] + AAY24_10505 [ccmB] + AAY24_10500 [ccmC] (relation type not given).
* Betaine/Choline/L-Proline is linked to the complex of AAY24_00775 [proV] + AAY24_00780 [proW] + proX (relation type not given).
* L-Valine/L-Leucine/L-Isoleucine is linked to the complex of livF group (livF, AAY24_02470 [livF], AAY24_02715 [livF], AAY24_08830 [livF], AAY24_10175 [livF], AAY24_10250 [livF]) + AAY24_02495 [livG] group (AAY24_02495 [livG], AAY24_02710 [livG], AAY24_02740 [livG], AAY24_08835 [livG], AAY24_10170 [livG], AAY24_10245 [livG]) + AAY24_02480 [livM] group (AAY24_02480 [livM], AAY24_02705 [livM], AAY24_02745 [livM], AAY24_10165 [livM], AAY24_10240 [livM]) + AAY24_02485 [livH] group (AAY24_02485 [livH], AAY24_02700 [livH], AAY24_02750 [livH], AAY24_08845 [livH], AAY24_10160 [livH], AAY24_10235 [livH]) + AAY24_02475 [livK] group (AAY24_02475 [livK], AAY24_02725 [livK], AAY24_02755 [livK], AAY24_08850 [livK], AAY24_10155 [livK], AAY24_10230 [livK]) (relation type not given).
* Urea is linked to the complex of AAY24_00400 [urtE] + AAY24_00405 [urtD] + AAY24_00410 [urtC] + AAY24_00415 [urtB] + AAY24_00420 [urtA] (relation type not given).
* Phospholipid is linked to the complex of AAY24_11750 [mlaF] + AAY24_11745 [mlaE] + AAY24_11735 [mlaC]/AAY24_12545 [mlaC] + AAY24_11740 [mlaD] + AAY24_11730 [mlaB] (relation type not given).
* Zinc cation is linked to the complex of AAY24_07055 [znuC]/AAY24_10905 [znuC] + AAY24_07050 [znuB]/AAY24_10900 [znuB] + AAY24_07060 [znuA]/AAY24_14795 [znuA] (relation type not given).
* AI-2/D-Ribose/D-Xylose is linked to AAY24_17505 [rbsB] (relation type not given).
* Cobalt ion is linked to the complex of AAY24_00895 [cbiQ] + AAY24_00905 [cbiM] + AAY24_00890 [cbiO] (relation type not given).
* Nickel is linked to the complex of AAY24_00895 [cbiQ] + AAY24_00905 [cbiM] + AAY24_00890 [cbiO] + AAY24_00910 [cbiK] (relation type not given).

## Genes
* AAY24_06515: tungsten ABC transporter substrate-binding protein [K05772]
* AAY24_06520: ABC transporter permease [K05773]
* AAY24_16250: sulfonate ABC transporter substrate-binding protein [K15553]
* AAY24_16255: ABC transporter permease [K15554]
* AAY24_16260: hypothetical protein [K15555; EC 7.6.2.14]
* AAY24_00175: hypothetical protein [K02020]
* AAY24_01425: molybdate ABC transporter substrate-binding protein [K02020]
* AAY24_02590: hypothetical protein [K02020]
* AAY24_07200: molybdenum ABC transporter permease [K02018]
* AAY24_16485: molybdenum ABC transporter permease [K02018]
* AAY24_07205: molybdenum ABC transporter ATP-binding protein [K02017; EC 7.3.2.5]
* AAY24_16480: molybdenum ABC transporter ATP-binding protein [K02017; EC 7.3.2.5]
* AAY24_13945: iron deficiency-induced protein A [K02012]
* AAY24_13940: iron ABC transporter permease [K02011]
* AAY24_13935: hypothetical protein [K02010; EC 7.2.2.7]
* proX (AAY24_00785): glycine/betaine ABC transporter substrate-binding protein [K02002]
* AAY24_00780: glycine/betaine ABC transporter permease [K02001]
* AAY24_00775: hypothetical protein [K02000; EC 7.6.2.9]
* AAY24_11735: hypothetical protein [K07323]
* AAY24_12545: hypothetical protein [K07323]
* AAY24_11740: ABC transporter substrate-binding protein [K02067]
* AAY24_11745: ABC transporter permease [K02066]
* AAY24_11730: hypothetical protein [K07122]
* AAY24_11750: hypothetical protein [K02065]
* AAY24_17505: sugar ABC transporter ATPase [K10439]
* AAY24_10695: phosphate ABC transporter substrate-binding protein [K02040]
* AAY24_16555: phosphate ABC transporter substrate-binding protein [K02040]
* AAY24_10690: phosphate ABC transporter permease [K02037]
* AAY24_10685: phosphate ABC transporter permease [K02038]
* AAY24_10680: phosphate ABC transporter ATP-binding protein [K02036; EC 7.3.2.1]
* AAY24_17875: alkylphosphonate ABC transporter substrate-binding protein [K02044]
* AAY24_17880: phosphonate ABC transporter permease [K02042]
* AAY24_17870: hypothetical protein [K02041; EC 7.3.2.2]
* AAY24_13695: amino acid ABC transporter substrate-binding protein [K09969]
* AAY24_13700: amino acid ABC transporter permease [K09970]
* AAY24_13705: amino acid ABC transporter permease [K09971]
* AAY24_13710: ABC transporter ATP-binding protein [K09972; EC 7.4.2.1]
* AAY24_01080: hypothetical protein [K10022]
* AAY24_01090: ABC transporter permease [K10023]
* AAY24_01085: ABC transporter permease [K10024]
* AAY24_01075: amino acid transporter [K10025; EC 7.4.2.1]
* AAY24_02475: branched-chain amino acid ABC transporter substrate-binding protein [K01999]
* AAY24_02725: ABC transporter [K01999]
* AAY24_02755: branched-chain amino acid ABC transporter substrate-binding protein [K01999]
* AAY24_08850: branched-chain amino acid ABC transporter substrate-binding protein [K01999]
* AAY24_10155: ABC transporter substrate-binding protein [K01999]
* AAY24_10230: ABC transporter substrate-binding protein [K01999]
* AAY24_02485: ABC transporter permease [K01997]
* AAY24_02700: branched-chain amino acid transporter permease subunit LivH [K01997]
* AAY24_02750: branched-chain amino acid transporter permease subunit LivH [K01997]
* AAY24_08845: ABC transporter permease [K01997]
* AAY24_10160: ABC transporter permease [K01997]
* AAY24_10235: ABC transporter permease [K01997]
* AAY24_02480: ABC transporter permease [K01998]
* AAY24_02705: ABC transporter permease [K01998]
* AAY24_02745: branched-chain amino acid ABC transporter permease [K01998]
* AAY24_10165: branched-chain amino acid ABC transporter permease [K01998]
* AAY24_10240: branched-chain amino acid ABC transporter permease [K01998]
* AAY24_02495: ABC transporter [K01995]
* AAY24_02710: branched-chain amino acid ABC transporter ATP-binding protein [K01995]
* AAY24_02740: ABC transporter [K01995]
* AAY24_08835: branched-chain amino acid ABC transporter substrate-binding protein [K01995]
* AAY24_10170: hypothetical protein [K01995]
* AAY24_10245: hypothetical protein [K01995]
* AAY24_02470: branched-chain amino acid ABC transporter ATP-binding protein [K01996]
* AAY24_02715: ABC transporter ATP-binding protein [K01996]
* livF (AAY24_02735): leucine/isoleucine/valine transporter ATP-binding subunit [K01996]
* AAY24_08830: ABC transporter [K01996]
* AAY24_10175: hypothetical protein [K01996]
* AAY24_10250: hypothetical protein [K01996]
* AAY24_00420: branched-chain amino acid ABC transporter substrate-binding protein [K11959]
* AAY24_00415: hypothetical protein [K11960]
* AAY24_00410: amino acid ABC transporter permease [K11961]
* AAY24_00405: urea ABC transporter ATP-binding protein [K11962]
* AAY24_00400: urea ABC transporter ATP-binding protein [K11963]
* AAY24_07060: ABC transporter substrate-binding protein [K09815]
* AAY24_14795: hypothetical protein [K09815]
* AAY24_07050: membrane protein [K09816]
* AAY24_10900: hypothetical protein [K09816]
* AAY24_07055: ABC transporter [K09817; EC 7.2.2.20]
* AAY24_10905: ABC transporter [K09817; EC 7.2.2.20]
* AAY24_00905: cobalamin biosynthesis protein CbiM [K02007]
* AAY24_00895: cobalt ABC transporter permease [K02008]
* AAY24_00890: cobalt ABC transporter ATP-binding protein [K02006]
* AAY24_00910: ATP-dependent DNA ligase [K10094]
* AAY24_00900: hypothetical protein [K16915]
* AAY24_03620: cell division protein FtsX [K09808]
* AAY24_03625: hypothetical protein [K09810; EC 7.6.2.-]
* AAY24_10500: heme ABC transporter permease [K02195]
* AAY24_10505: heme ABC transporter permease [K02194]
* AAY24_10510: heme ABC transporter ATP-binding protein [K02193; EC 7.6.2.5]
* AAY24_17070: hypothetical protein [K07091]
* AAY24_17075: hypothetical protein [K11720]
* AAY24_09865: sugar ABC transporter ATP-binding protein [K06861; EC 7.5.2.5]
* AAY24_10145: cell division protein [K09811]
* AAY24_10140: ABC transporter [K09812]
* AAY24_11395: lipid transporter ATP-binding/permease [K11085; EC 7.5.2.6]
* AAY24_17945: ABC transporter [K11004]
* AAY24_17410: metal ABC transporter permease [K24821]
* AAY24_15985: cysteine ABC transporter permease [K16012]
* AAY24_15980: cysteine ABC transporter permease [K16013]
